One subsystem of EMBL GEMs Geodermatophilus soli DSM 45843, a genome-scale metabolic model of Geodermatophilus soli DSM 45843: 15 reactions and 13 genes.
The model file names no subsystems; reactions are grouped by the subsystem or pathway that their identifiers have in BiGG, VMH, KEGG or MetaCyc, so a group may be only a fragment of its pathway.

- NADPH + Folate → 7,8-Dihydrofolate + NADP+ in the cytosol. Folate reductase (EC 1.5.1.3), encoded by WP_091248334.1.
- Glycolaldehyde + H2O + NAD+ → Glycolate + 2 H+ + NADH in the cytosol. Glycolaldehyde dehydrogenase (EC 1.2.1.21), encoded by WP_091240122.1 or WP_091243500.1.
- ATP + 2 Amino 4 hydroxy 6 hydroxymethyl 7 8 dihydropteridine → AMP + H+ + 2 Amino 4 hydroxy 6 hydroxymethyl 7 8 dihydropteridine diphosphate in the cytosol. 2-amino-4-hydroxy-6-hydroxymethyldihydropteridine diphosphokinase, encoded by WP_091246329.1.
- 4-Aminobenzoate + 2 Amino 4 hydroxy 6 hydroxymethyl 7 8 dihydropteridine diphosphate → Dihydropteroate + Diphosphate in the cytosol. Dihydropteroate synthase (EC 2.5.1.15), encoded by WP_091246307.1 or WP_091246449.1.
- 5-Formyltetrahydrofolate + H+ → H2O + 5,10-Methenyltetrahydrofolate in the cytosol. Aminomethyltransferase (EC 2.1.2.10), encoded by WP_091248692.1.
- H2O + 5,10-Methenyltetrahydrofolate ⇌ 10-Formyltetrahydrofolate + H+ in the cytosol. Methenyltetrahydrofolate cyclohydrolase (EC 3.5.4.9), encoded by WP_091243579.1.
- 10-Formyltetrahydrofolate + H2O → Formate + H+ + 5,6,7,8-Tetrahydrofolate in the cytosol. Formyltetrahydrofolate deformylase (EC 3.5.1.10), encoded by WP_091247871.1.
- Glycine + NAD+ + 5,6,7,8-Tetrahydrofolate → CO2 + 5,10-Methylenetetrahydrofolate + NADH + Ammonium in the cytosol. Glycine Cleavage System (EC 2.1.2.10), encoded by WP_091241634.1.
- 5,10-Methylenetetrahydrofolate + NADP+ ⇌ 5,10-Methenyltetrahydrofolate + NADPH in the cytosol. Methylenetetrahydrofolate dehydrogenase (NADP) (EC 1.5.1.5), encoded by WP_091243579.1.
- H2O + 5,10-Methenyltetrahydrofolate → 5-Formyltetrahydrofolate + H+ in the cytosol. Tetrahydrofolate aminomethyltransferase (EC 2.1.2.10), encoded by WP_091239936.1.
- 5-Formyltetrahydrofolate + ATP → ADP + 5,10-Methenyltetrahydrofolate + Phosphate in the cytosol. 5 formethyltetrahydrofolate cyclo ligase (EC 6.3.3.2), encoded by WP_091243725.1.
- 5,10-Methylenetetrahydrofolate + NAD+ → 5,10-Methenyltetrahydrofolate + NADH in the cytosol. Methylenetetrahydrofolate dehydrogenase  NAD (EC 1.5.1.15), encoded by WP_091243579.1.
- 2 H+ + 5,10-Methylenetetrahydrofolate + NADH → 5-Methyltetrahydrofolate + NAD+ in the cytosol. 5,10-methylenetetrahydrofolate reductase (NADH) (EC 1.5.1.20), encoded by WP_091245652.1.
- H+ + 5,10-Methylenetetrahydrofolate + NADH → 5-Methyltetrahydrofolate + NAD+ in the cytosol. 5,10-methylenetetrahydrofolate reductase (NADH) (EC 1.5.1.20), encoded by WP_091245652.1.
- 2 H+ + 5,10-Methylenetetrahydrofolate + NADPH → 5-Methyltetrahydrofolate + NADP+ in the cytosol. 5 10 methylenetetrahydrofolatereductase  NADPH (EC 1.5.1.20), encoded by WP_091245652.1.

Subsystem: Folate Metabolism